Organism: Calamus simplicifolius
Source: MapMan bin assignment (PLAZA 5.0)

Substrate adaptor of SCF E3 ubiquitin ligase complex (3):
CALSI_Maker00030965 CALSI_Maker00030501 CALSI_Maker00025652

Regulator protein (2):
CALSI_Maker00030106, CALSI_Maker00045806

MapMan bin: External stimuli response > light > UV-A/blue light > zeitlupe-mediated photoperception
Identifier: 26.1.2.3
Parent bin: External stimuli response > light > UV-A/blue light
Child terms with annotated genes: External stimuli response > light > UV-A/blue light > zeitlupe-mediated photoperception > substrate adaptor of SCF E3 ubiquitin ligase complex (ADO) (3); External stimuli response > light > UV-A/blue light > zeitlupe-mediated photoperception > regulator protein (GIGANTEA) (2)
